# RNA processing > RNA modification > tRNA methylation > TRM7-TRM732/TRM734 tRNA cytidine/guanosine-methyltransferase complex > component TRM7

Organism: Eucalyptus grandis
Source: MapMan bin assignment (PLAZA 5.0)

Genes assigned to this bin (1):
- LOC104426388 (putative tRNA (cytidine(32)/guanosine(34)-2'-O)-methyltransferase)

Identifier: 16.5.7.2.1
Parent bin: RNA processing > RNA modification > tRNA methylation > TRM7-TRM732/TRM734 tRNA cytidine/guanosine-methyltransferase complex
